Thymidylate biosynthesis in Sorangium cellulosum So ce56

Genome GCF_000067165.1 (Myxococcota); 3 of 7 orthologous groups present.

- Dut, dUTP pyrophosphatase (dUTPase) (COG0756; EC 3.6.1.23): SCE_RS17540 (WP_012236059.1, 152 aa)
  dUTP + H2O = dUMP + diphosphate + H(+)
- ThyX, Thymidylate synthase, FAD-dependent (COG1351; EC 2.1.1.148): SCE_RS05575 (WP_012233702.1, 510 aa)
  dUMP + (6R)-5,10-methylene-5,6,7,8-tetrahydrofolate + NADPH + H(+) = dTMP + (6S)-5,6,7,8-tetrahydrofolate + NADP(+)
- Tmk, Thymidylate kinase (COG0125; EC 2.7.4.9): SCE_RS04370 (WP_044963957.1, 232 aa)
  dTMP + ATP = dTDP + ADP
Not found in this genome: NrdD (COG1328), Dcd (COG0717), Dut2 (COG4508), ThyA (COG0207)
